Pathway: Circadian entrainment - Arvicanthis niloticus (African grass rat)
KEGG pathway anu04713
Organism: Arvicanthis niloticus (African grass rat) (Eukaryotes > Animals > Mammals > Rodents)
Projected from a reference pathway through KEGG orthologs, so not all of it need apply to this organism.
Class: Organismal Systems > Environmental adaptation

Circadian entrainment is a fundamental property by which the period of the internal biological clock is entrained by recurring exogenous signals, such that the organism's endocrine and behavioral rhythms are synchronized to environmental cues. In mammals, a master clock is located in the suprachiasmatic nuclei (SCN) of the hypothalamus and may synchronize circadian oscillators in peripheral tissues. Light signal is the dominant synchronizer for master SCN clock. Downstream from the retina, glutamate and PACAP are released and trigger the activation of signal transduction cascades, including CamKII and nNOS activity, cAMP- and cGMP-dependent protein kinases, and mitogen-activated protein kinase (MAPK). Of non-photic entrainment, important phase shifting capabilities have been found for melatonin, which inhibits light-induced phase shifts through inhibition of adenylate cyclase (AC). Multiple entrainment pathways converge into CREB regulation. In turn, phosphorylated CREB activates clock gene expression.

Interactions and regulation (reference wiring, genes placed by orthology)
Key: -> activation, -| inhibition, => induced expression, =| repressed expression, --- binding, -+- dissociation, ..> indirect effect, -/- lost interaction, ... state change.
Itpr1/Itpr3 is linked to Nos1 and Calm1 group (Calm1, Calml4, Calm3, Calml3, Calml5, Calm2, 117715216 [CALM], 117722538 [CALM]) via Calcium cation
Calm1 group -> Camk2g group (Camk2g, Camk2d, Camk2b, Camk2a)
Camk2g group -> Nos1 (phosphorylation)
Camk2g group -> Mapk3/Mapk1 (indirect effect)
Nos1 is linked to Mapk3/Mapk1 and Rasd1 via Nitric oxide
Nos1 --- Nos1ap
Nos1ap --- Rasd1
Rasd1 -> Gnai2 group (Gnai2, Gnai3, Gnai1, Gnao1, Gnb1, Gnb2, Gnb3, Gnb4, Gnb5, Gng2, Gng3, Gng4, Gng5, Gng7, Gng8, Gng10, Gng11, Gng12, Gng14, Gng13, Gngt1, Gngt2, 117696108 [GNG5], 117709797 [GNG13], 117702509 [GNGT2])
Gnai2 group -> Mapk3/Mapk1 (indirect effect)
Mapk3/Mapk1 -> Rps6ka5 (phosphorylation)
Rps6ka5 -> Creb1 (phosphorylation)
Creb1 => Per1/Per2/Per3; Fos
Ryr1/Ryr2/Ryr3 is linked to Nos1 and Calm1 group via Calcium cation
L-Glutamate is linked to Gria1/Gria2/Gria3 and Grin1 group (Grin1, Grin2a, Grin2b, Grin2c, Grin2d) (relation type not given)
Grin1 group is linked to Nos1 and Calm1 group via Calcium cation
Grin1 group -> Cacna1g/Cacna1h/Cacna1i (indirect effect)
Cacna1g/Cacna1h/Cacna1i is linked to Nos1 and Calm1 group via Calcium cation
Gria1/Gria2/Gria3 -> Grin1 group (indirect effect)
Grin1 group -> Cacna1c/Cacna1d (indirect effect)
Cacna1c/Cacna1d is linked to Calm1 group and Nos1 via Calcium cation
Nos1 is linked to Gucy1a2 group (Gucy1a2, Gucy1a1, Gucy1b1, 117705549 [GUCY1B]) via Nitric oxide
Gucy1a2 group is linked to Prkg1/Prkg2 via 3',5'-Cyclic GMP
Prkg1/Prkg2 -> Creb1 (indirect effect)
Adcyap1 -> Adcyap1r1
Adcyap1r1 -> Gnb1 group (Gnb1, Gnb2, Gnb3, Gnb4, Gnb5, Gng2, Gng3, Gng4, Gng5, Gng7, Gng8, Gng10, Gng11, Gng12, Gng14, Gng13, Gngt1, Gngt2, 117703732 [GNAS], 117703734 [GNAS], 117696108 [GNG5], 117709797 [GNG13], 117702509 [GNGT2])
Gnb1 group -> Adcy1 group (Adcy1, Adcy2, Adcy3, Adcy4, Adcy5, Adcy6, Adcy7, Adcy8, Adcy9, Adcy10)
Adcy1 group is linked to Prkacb/Prkaca via 3',5'-Cyclic AMP
Prkacb/Prkaca -> Creb1 (phosphorylation)
Prkacb/Prkaca -> Rps6ka5 (indirect effect)
Adcyap1r1 -> 117703732 [GNAS]/117703734 [GNAS]
117703732 [GNAS]/117703734 [GNAS] -> Adcy1 group
117703732 [GNAS]/117703734 [GNAS] -+- Gnb2 group (Gnb1, Gnb2, Gnb3, Gnb4, Gnb5, Gng2, Gng3, Gng4, Gng5, Gng7, Gng8, Gng10, Gng11, Gng12, Gng14, Gng13, Gngt1, Gngt2, 117696108 [GNG5], 117709797 [GNG13], 117702509 [GNGT2])
Gnb2 group -> Mapk3/Mapk1 (indirect effect)
Rasd1 -| Gnb2 group; Prkacb/Prkaca (indirect effect)
Melatonin is linked to Mtnr1b and Mtnr1a (relation type not given)
Mtnr1b -> Gnai3 group (Gnai2, Gnai3, Gnai1, Gnb1, Gnb2, Gnb3, Gnb4, Gnb5, Gng2, Gng3, Gng4, Gng5, Gng7, Gng8, Gng10, Gng11, Gng12, Gng14, Gng13, Gngt1, Gngt2, 117696108 [GNG5], 117709797 [GNG13], 117702509 [GNGT2]); Gnaq group (Gnaq, Gnb1, Gnb2, Gnb3, Gnb4, Gnb5, Gng2, Gng3, Gng4, Gng5, Gng7, Gng8, Gng10, Gng11, Gng12, Gng14, Gng13, Gngt1, Gngt2, 117696108 [GNG5], 117709797 [GNG13], 117702509 [GNGT2])
Gnai3 group -| Adcy1 group
Gnaq group -> Plcb4 group (Plcb4, Plcb1, Plcb2, Plcb3)
Plcb4 group is linked to Prkca/Prkcb/Prkcg via Diacylglycerol
Mtnr1a -> Gnai3 group
Gnai3 group -> Kcnj3 group (Kcnj3, Kcnj6, Kcnj9, Kcnj5)

Genes
Calm1 (117697522): calmodulin-1 [K02183]
Calml4 (117699053): calmodulin-like protein 4 isoform X1 [K02183]
Calm3 (117700456): calmodulin-3 [K02183]
Calml3 (117713333): calmodulin-like protein 3 [K02183]
Calml5 (117713892): calmodulin-like protein 5 [K02183]
117715216: calmodulin [K02183]
Calm2 (117716931): calmodulin-2 [K02183]
117722538: calmodulin [K02183]
Calm1 (143436876): calmodulin-1 [K02183]
Calml4 (143439388): calmodulin-like protein 4 isoform X1 [K02183]
Calm3 (143440491): calmodulin-3 [K02183]
Per2 (117722427): period circadian protein 2 [K02633]
Prkca (117709948): protein kinase C alpha type isoform X1 [K02677; EC 2.7.11.13]
Mtnr1a (117722039): melatonin receptor type 1A [K04285]
Mtnr1b (117699934): melatonin receptor type 1B [K04286]
Mtnr1b (143439562): melatonin receptor type 1B [K04286]
Prkacb (117706647): cAMP-dependent protein kinase catalytic subunit beta isoform X1 [K04345; EC 2.7.11.11]
Prkaca (117723055): cAMP-dependent protein kinase catalytic subunit alpha isoform X2 [K04345; EC 2.7.11.11]
Gng12 (117715105): guanine nucleotide-binding protein G(I)/G(S)/G(O) subunit gamma-12 [K04347]
Gng14 (117723254): putative guanine nucleotide-binding protein G(I)/G(S)/G(O) subunit gamma-14 [K04347]
Mapk3 (117693439): mitogen-activated protein kinase 3 [K04371; EC 2.7.11.24]
Mapk1 (117717711): mitogen-activated protein kinase 1 [K04371; EC 2.7.11.24]
Fos (117697448): proto-oncogene c-Fos [K04379]
Fos (143436951): protein c-Fos [K04379]
Rps6ka5 (117697424): ribosomal protein S6 kinase alpha-5 [K04445; EC 2.7.11.1]
Rps6ka5 (143436871): ribosomal protein S6 kinase alpha-5 isoform X1 [K04445; EC 2.7.11.1]
Camk2g (117705311): calcium/calmodulin-dependent protein kinase type II subunit gamma isoform X1 [K04515; EC 2.7.11.17]
Camk2d (117707719): calcium/calmodulin-dependent protein kinase type II subunit delta isoform X1 [K04515; EC 2.7.11.17]
Camk2b (117713012): calcium/calmodulin-dependent protein kinase type II subunit beta isoform X1 [K04515; EC 2.7.11.17]
Camk2a (117719604): calcium/calmodulin-dependent protein kinase type II subunit alpha isoform X1 [K04515; EC 2.7.11.17]
Gnao1 (117722995): guanine nucleotide-binding protein G(o) subunit alpha isoform X1 [K04534]
Gnb1 (117708200): guanine nucleotide-binding protein G(I)/G(S)/G(T) subunit beta-1 [K04536]
Gnb2 (117698102): guanine nucleotide-binding protein G(I)/G(S)/G(T) subunit beta-2 [K04537]
Gnb4 (117706580): guanine nucleotide-binding protein subunit beta-4 [K04538]
Gnb5 (117712557): guanine nucleotide-binding protein subunit beta-5 [K04539]
Gng3 (117715090): guanine nucleotide-binding protein G(I)/G(S)/G(O) subunit gamma-3 [K04540]
Gng4 (117713460): guanine nucleotide-binding protein G(I)/G(S)/G(O) subunit gamma-4 [K04541]
117696108: guanine nucleotide-binding protein G(I)/G(S)/G(O) subunit gamma-5-like [K04542]
Gng5 (117706732): guanine nucleotide-binding protein G(I)/G(S)/G(O) subunit gamma-5 [K04542]
Gng7 (117696807): guanine nucleotide-binding protein G(I)/G(S)/G(O) subunit gamma-7 [K04543]
Gng7 (143435810): guanine nucleotide-binding protein G(I)/G(S)/G(O) subunit gamma-7 [K04543]
Gng8 (117700356): guanine nucleotide-binding protein G(I)/G(S)/G(O) subunit gamma-8 [K04544]
Gng10 (117708609): guanine nucleotide-binding protein G(I)/G(S)/G(O) subunit gamma-10 [K04545]
Gng11 (117720362): guanine nucleotide-binding protein G(I)/G(S)/G(O) subunit gamma-11 [K04546]
117709797: guanine nucleotide-binding protein G(I)/G(S)/G(O) subunit gamma-13 [K04547]
Gng13 (117710798): guanine nucleotide-binding protein G(I)/G(S)/G(O) subunit gamma-13 [K04547]
Gngt1 (117720345): guanine nucleotide-binding protein G(T) subunit gamma-T1 [K04548]
117702509: guanine nucleotide-binding protein G(I)/G(S)/G(O) subunit gamma-T2 [K04549]
Gngt2 (117709843): guanine nucleotide-binding protein G(I)/G(S)/G(O) subunit gamma-T2 [K04549]
Adcyap1r1 (117720827): pituitary adenylate cyclase-activating polypeptide type I receptor isoform X1 [K04587]
Gnai2 (117693315): guanine nucleotide-binding protein G(i) subunit alpha-2 [K04630]
Gnai3 (117706851): guanine nucleotide-binding protein G(i) subunit alpha [K04630]
Gnai1 (117720623): guanine nucleotide-binding protein G(i) subunit alpha-1 [K04630]
117703732: guanine nucleotide-binding protein G(s) subunit alpha [K04632]
117703734: guanine nucleotide-binding protein G(s) subunit alpha [K04632]
Gnaq (117705469): guanine nucleotide-binding protein G(q) subunit alpha [K04634]
Cacna1c (117715086): voltage-dependent L-type calcium channel subunit alpha-1C [K04850]
Cacna1d (117705045): voltage-dependent L-type calcium channel subunit alpha-1D isoform X1 [K04851]
Cacna1g (117711804): voltage-dependent T-type calcium channel subunit alpha-1G isoform X1 [K04854]
Cacna1h (117710364): voltage-dependent T-type calcium channel subunit alpha-1H [K04855]
Cacna1i (117718733): voltage-dependent T-type calcium channel subunit alpha-1I [K04856]
Itpr1 (117714720): inositol 1,4,5-trisphosphate-gated calcium channel ITPR1 [K04958]
Itpr3 (117724336): inositol 1,4,5-trisphosphate-gated calcium channel ITPR3 isoform X1 [K04960]
Ryr1 (117705787): ryanodine receptor 1 isoform X1 [K04961]
Ryr2 (117713400): ryanodine receptor 2 [K04962]
Ryr3 (117702942): ryanodine receptor 3 [K04963]
Kcnj3 (117704347): potassium inwardly-rectifying channel subfamily J member 3 [K04997]
Kcnj5 (117699118): G protein-activated inward rectifier potassium channel 4 [K04999]
Kcnj5 (143438932): potassium inwardly-rectifying channel subfamily J member 5 [K04999]
Kcnj6 (117717506): potassium inwardly-rectifying channel subfamily J member 6 [K05000]
Kcnj9 (117721453): potassium inwardly-rectifying channel subfamily J member 9 [K05002]
Gria1 (117710867): glutamate receptor 1 isoform X1 [K05197]
Gria2 (117707728): glutamate receptor 2 isoform X1 [K05198]
Gria3 (117694271): glutamate receptor 3 isoform X1 [K05199]
Grin1 (117710141): glutamate receptor ionotropic, NMDA 1 isoform X1 [K05208]
Grin2a (117712027): glutamate receptor ionotropic, NMDA 2A [K05209]
Grin2b (117715132): glutamate receptor ionotropic, NMDA 2B [K05210]
Grin2c (117710734): glutamate receptor ionotropic, NMDA 2C [K05211]
Grin2d (117706708): glutamate receptor ionotropic, NMDA 2D isoform X1 [K05212]
Adcyap1 (117693505): pituitary adenylate cyclase-activating polypeptide [K05262]
Plcb4 (117703017): 1-phosphatidylinositol 4,5-bisphosphate phosphodiesterase beta-4 isoform X8 [K05858; EC 3.1.4.11]
Plcb1 (117703351): LOW QUALITY PROTEIN: 1-phosphatidylinositol 4,5-bisphosphate phosphodiesterase beta-1 [K05858; EC 3.1.4.11]
Plcb2 (117703529): 1-phosphatidylinositol 4,5-bisphosphate phosphodiesterase beta-2 isoform X2 [K05858; EC 3.1.4.11]
Plcb3 (117712005): 1-phosphatidylinositol 4,5-bisphosphate phosphodiesterase beta-3 isoform X1 [K05858; EC 3.1.4.11]
Creb1 (117705049): cyclic AMP-responsive element-binding protein 1 isoform X1 [K05870]
Prkg1 (117720082): cGMP-dependent protein kinase 1 isoform X1 [K07376; EC 2.7.11.12]
Gnb3 (117715413): guanine nucleotide-binding protein G(I)/G(S)/G(T) subunit beta-3 [K07825]
Gng2 (117705975): guanine nucleotide-binding protein G(I)/G(S)/G(O) subunit gamma-2 [K07826]
Rasd1 (117711373): RAS, dexamethasone-induced Ras-related protein 1 [K07843]
Adcy1 (117712590): adenylate cyclase type 1 isoform X1 [K08041; EC 4.6.1.1]
Adcy2 (117723703): adenylate cyclase type 2 [K08042; EC 4.6.1.1]
Adcy3 (117716811): adenylate cyclase type 3 isoform X1 [K08043; EC 4.6.1.1]
Adcy4 (117704978): adenylate cyclase type 4 isoform X1 [K08044; EC 4.6.1.1]
Adcy5 (117717749): adenylate cyclase type 5 [K08045; EC 4.6.1.1]
Adcy6 (117718589): adenylate cyclase type 6 [K08046; EC 4.6.1.1]
Adcy7 (117723273): adenylate cyclase type 7 [K08047; EC 4.6.1.1]
Adcy8 (117718712): adenylate cyclase type 8 isoform X1 [K08048; EC 4.6.1.1]
Adcy9 (117710708): adenylate cyclase type 9 [K08049; EC 4.6.1.1]
Adcy10 (117716179): adenylate cyclase type 10 isoform X1 [K11265; EC 4.6.1.1]
Gucy1a2 (117699770): guanylate cyclase soluble subunit alpha-2 [K12318; EC 4.6.1.2]
Gucy1a1 (117707127): guanylate cyclase soluble subunit alpha-1 [K12318; EC 4.6.1.2]
Gucy1a2 (143439715): guanylate cyclase soluble subunit alpha-2 [K12318; EC 4.6.1.2]
117705549: guanylate cyclase soluble subunit beta-2 isoform X1 [K12319; EC 4.6.1.2]
Gucy1b1 (117707617): guanylate cyclase soluble subunit beta-1 [K12319; EC 4.6.1.2]
Nos1 (117697935): nitric oxide synthase, brain isoform X1 [K13240; EC 1.14.13.39]
Nos1 (143437661): nitric oxide synthase 1 isoform X1 [K13240; EC 1.14.13.39]
Nos1ap (117713004): carboxyl-terminal PDZ ligand of neuronal nitric oxide synthase protein isoform X2 [K16513]
Prkg2 (117699970): cGMP-dependent protein kinase 2 [K19477; EC 2.7.11.12]
Prkg2 (143439825): cGMP-dependent protein kinase 2 isoform X1 [K19477; EC 2.7.11.12]
Prkcb (117717067): protein kinase C beta type isoform X1 [K19662; EC 2.7.11.13]
Prkcg (117701003): protein kinase C gamma type isoform X1 [K19663; EC 2.7.11.13]
Prkcg (143440904): protein kinase C gamma type [K19663; EC 2.7.11.13]
Per1 (117711476): period circadian protein 1 [K21944]
Per3 (117708342): period circadian protein 3 [K21945]
